Organism: Callithrix jacchus

Receptors in cell-cell communication lists:
1. LTBR: listed by ConnectomeDB2025; inferred from the human pair; PMID 10799510
2. TNFRSF14: listed by ConnectomeDB2025; inferred from the human pair; PMID 10894944, 11390428, 27982078, 9462508

Ligand: TNFSF14